A KEGG organism pathway
Organism: Marinibacterium anthonyi (Prokaryotes > Bacteria > Alphaproteobacteria > Marinibacterium)
Genes are placed on KEGG's reference pathway by orthology. The organism may not use every step.

Reactions:
* L-Tyrosine <=> 3-(4-Hydroxyphenyl)pyruvate. L-Tyrosine + 2-Oxoglutarate <=> 3-(4-Hydroxyphenyl)pyruvate + L-Glutamate (R00734, EC 2.6.1.1, 2.6.1.57, 2.6.1.9). Catalysed by aspartate aminotransferase: LA6_001427; histidinol-phosphate aminotransferase: hisC (LA6_001232), hisC2 (LA6_003935); aromatic-amino-acid transaminase: tyrB (LA6_000448).
* Prephenate => 3-(4-Hydroxyphenyl)pyruvate. Prephenate + NAD+ <=> 3-(4-Hydroxyphenyl)pyruvate + CO2 + NADH + H+ (R01728, EC 1.3.1.12). Catalysed by cyclohexadieny/prephenate dehydrogenase: tyrC_2 (LA6_003934).

The pathway described above: Novobiocin biosynthesis - Marinibacterium anthonyi
KEGG pathway manh00401
Class: Metabolism > Biosynthesis of other secondary metabolites
